# SNARE interactions in vesicular transport - Pyrus communis (pear)
KEGG pathway pcox04130
Organism: Pyrus communis (pear) (Eukaryotes > Plants > Eudicots > Rose family)
Projected from a reference pathway through KEGG orthologs, so not all of it need apply to this organism.
Only part of this genome's gene assignments is listed here.
Class: Genetic Information Processing > Folding, sorting and degradation

Interactions and regulation (reference wiring, genes placed by orthology)
137733159 [YKT6] activates the complex of 137708268 [VTI1]/137732148 [VTI1] + 137715219 [SYP5].
137710745 [SFT1] activates the complex of 137733159 [YKT6] + 137734759 [GOSR1] + SYP31.
137733395 [SEC22]/137739602 [SEC22] activates the complex of ATSEC20 + 137731608 [USE1] + SYP81/137735284 [STX18].

Genes
137708359: syntaxin-132-like isoform X1 [K08486]
137722588: syntaxin-43-like [K08489]
SYP31 (137720676): syntaxin-31 [K08490]
137735284: syntaxin-81-like [K08492]
SYP81 (137748167): syntaxin-81-like isoform X1 [K08492]
137708268: vesicle transport v-SNARE 13-like [K08493]
137732148: vesicle transport v-SNARE 12-like isoform X1 [K08493]
137734759: Golgi SNAP receptor complex member 1-2 [K08495]
137747513: Golgi SNAP receptor complex member 2 [K08496]
ATSEC20 (137710724): protein transport protein SEC20 [K08497]
137715219: syntaxin-52-like isoform X1 [K08503]
137710745: bet1-like protein At4g14600 [K08505]
137714312: syntaxin-72-like [K08506]
137722847: syntaxin-71-like [K08506]
137745101: syntaxin-71-like [K08506]
137731608: uncharacterized protein [K08507]
137737663: vesicle-associated membrane protein 724-like [K08515]
137744307: vesicle-associated membrane protein 711-like [K08515]
137733159: VAMP-like protein YKT61 [K08516]
137733395: 25.3 kDa vesicle transport protein SEC22-1 [K08517]
137739602: 25.3 kDa vesicle transport protein SEC22-1 [K08517]
